1-deoxy-D-xylulose 5-phosphate biosynthesis in Acinetobacter gerneri DSM 14967 = CIP 107464 = MTCC 9824

Class: Metabolic intermediate biosynthesis. Proteins placed by automatic annotation (unreviewed entries).

Sub-pathway: 1-deoxy-D-xylulose 5-phosphate from D-glyceraldehyde 3-phosphate and pyruvate
Step 1 of 1: 1-deoxy-D-xylulose-5-phosphate synthase (EC 2.2.1.7). Genes: dxs (F960_03991, N8Y4N9)
  D-glyceraldehyde 3-phosphate + pyruvate + H(+) = 1-deoxy-D-xylulose 5-phosphate + CO2 [RHEA:12605]
